Organism: Exserohilum turcica Et28A. Proteins placed by automatic annotation (unreviewed entries).

Sub-pathway: dUMP from dCTP (dUTP route)
Step 2 of 2: dUTP diphosphatase (EC 3.6.1.23). Genes: SETTUDRAFT_148316 (R0K757)
  dUTP + H2O = dUMP + diphosphate + H(+) [RHEA:10248]

Pathway: dUMP biosynthesis (pyrimidine metabolism) in Exserohilum turcica Et28A.
